EMBL GEMs Tuberibacillus calidus DSM 17572: Amino acids and related molecules
Organism: Tuberibacillus calidus DSM 17572
20 reactions and 18 genes.
The model file names no subsystems; reactions are grouped by the subsystem or pathway that their identifiers have in BiGG, VMH, KEGG or MetaCyc, so a group may be only a fragment of its pathway.

reaction | equation | compartment | EC | gene rule | PMID
Acetylornithine deacetylase | N2-Acetyl-L-ornithine + H2O -> Acetate + L Ornithine | cytosol | 3.5.1.14, 3.5.1.16 | - | -
N6 acetyl LL 2 6 diaminoheptanedioate amidohydrolase | H2O + N6 Acetyl LL 2 6 diaminopimelate <-> LL-2,6-Diaminoheptanedioate + Acetate | cytosol | - | WP_027724268.1 | -
Ornithine carbamoyltransferase | Carbamoyl phosphate + L Ornithine <-> L-Citrulline + H+ + Phosphate | cytosol | 2.1.3.3 | WP_051263054.1 | -
Ornithine transaminase | 2-Oxoglutarate + L Ornithine -> L-Glutamate + L-Glutamate 5-semialdehyde | cytosol | 2.6.1.13 | WP_027724236.1 | -
Acetyl L L diaminopimelate aminotransferase | L-Glutamate + N Acetyl L 2 amino 6 oxopimelate -> 2-Oxoglutarate + N6 Acetyl LL 2 6 diaminopimelate | cytosol | - | WP_027723850.1 | -
Histidinol phosphate transaminase | L-Glutamate + 3-(Imidazol-4-yl)-2-oxopropyl phosphate -> 2-Oxoglutarate + H+ + L-Histidinol phosphate | cytosol | 2.6.1.9 | WP_027723781.1 or WP_027723880.1 | -
Ornithine transacetylase | N2-Acetyl-L-ornithine + L-Glutamate <-> N-Acetyl-L-glutamate + L Ornithine | cytosol | 2.3.1.35 | WP_027723897.1 | -
Tetrahydrodipicolinate acetyltransferase | Acetyl-CoA + H2O + 2,3,4,5-Tetrahydrodipicolinate -> CoA + N Acetyl L 2 amino 6 oxopimelate | cytosol | 2.3.1.-, 2.3.1.89 | WP_027724269.1 | -
Arginase | L-Arginine + H2O -> Urea + L Ornithine | cytosol | 3.5.3.1 | WP_027725289.1 | -
Dihydroxy acid dehydratase  2 3 dihydroxy 3 methylpentanoate | (R)-2,3-Dihydroxy-3-methylpentanoate -> H2O + R 2 Oxo 3 methylpentanoate | cytosol | - | WP_027725352.1 | -
Isoleucine dehydrogenase | H2O + L-Isoleucine + NAD+ <-> H+ + NADH + Ammonium + R 2 Oxo 3 methylpentanoate | cytosol | 1.4.1.20, 1.4.1.9 | WP_027724362.1 | -
Imidazole glycerol 3 phosphate synthase | L-Glutamine + 5-[(5-phospho-1-deoxyribulos-1-ylamino)methylideneamino]-1-(5-phosphoribosyl)imidazole-4-carboxamide -> 5-Amino-1-(5-Phospho-D-ribosyl)imidazole-4-carboxamide + D-erythro-1-(Imidazol-4-yl)glycerol 3-phosphate + L-Glutamate + 2 H+ | cytosol | 2.4.2.-, 4.1.3.-, 4.3.2. | WP_027723882.1 | -
Imidazoleglycerol phosphate dehydratase | D-erythro-1-(Imidazol-4-yl)glycerol 3-phosphate + H+ -> H2O + 3-(Imidazol-4-yl)-2-oxopropyl phosphate | cytosol | 4.2.1.19 | WP_027723879.1 | -
Imidazolonepropionase | H2O + 4-Imidazolone-5-propanoate -> N-Formimidoyl-L-glutamate | cytosol | 3.5.2, 3.5.2.7 | WP_051263257.1 | -
Formimidoylglutamase | H2O + N-Formimidoyl-L-glutamate -> L-Glutamate + Formamide | cytosol | 3.5.3.8 | WP_038112113.1 | -
Methylmalonate semialdehyde dehydrogenase  acylating | CoA + NAD+ + S Methylmalonate semialdehyde -> CO2 + NADH + Propanoyl-CoA | cytosol | - | - | -
Phosphoribosyl AMP cyclohydrolase | H+ + H2O + 1-(5-Phosphoribosyl)-AMP -> 1-(5-Phosphoribosyl)-5-[(5-phosphoribosylamino)methylideneamino]imidazole-4-carboxamide | cytosol | 3.5.4.19 | WP_027723883.1 | -
Tryptophanase  L cysteine | L-Cysteine + H2O -> H+ + Hydrogen sulfide + Ammonium + Pyruvate | cytosol | 4.4.1.1, 4.4.1.28, 4.4.1.8 | WP_027724658.1 | -
L methionine S oxide reductase  trdrd | Reduced thioredoxin + L Methionine S oxide -> H2O + L-Methionine + Oxidized thioredoxin | cytosol | 1.8.4.13, 1.8.4.14 | WP_027723943.1 | -
L methionine S oxide reductase  H2O2 | Hydrogen peroxide + L-Methionine -> H2O + L Methionine S oxide | cytosol | - | WP_027723943.1 | -